C5-Branched dibasic acid metabolism - Cronobacter muytjensii
KEGG pathway cmw00660
Organism: Cronobacter muytjensii (Prokaryotes > Bacteria > Enterobacteria > Cronobacter)
Derived from the reference map by orthology, which does not show that the pathway is active here.
Class: Metabolism > Carbohydrate metabolism

## Isoleucine biosynthesis, pyruvate => 2-oxobutanoate (module M00535, partly present)
Step 1: Pyruvate => (R)-2-Methylmalate. Reaction R07399. No gene is listed for this step.
Step 2: (R)-2-Methylmalate <=> 2-Methylmaleate. (R)-2-Methylmalate <=> 2-Methylmaleate + H2O (R03896, EC 4.2.1.35). Catalysed by 3-isopropylmalate/(R)-2-methylmalate dehydratase large subunit: AFK63_15070; 3-isopropylmalate/(R)-2-methylmalate dehydratase small subunit: leuD (AFK63_15075).
Step 3: 2-Methylmaleate <=> D-erythro-3-Methylmalate. 2-Methylmaleate + H2O <=> D-erythro-3-Methylmalate (R03898, EC 4.2.1.35). Catalysed by 3-isopropylmalate/(R)-2-methylmalate dehydratase large subunit: AFK63_15070; 3-isopropylmalate/(R)-2-methylmalate dehydratase small subunit: leuD.
Step 4: D-erythro-3-Methylmalate <=> 2-Oxobutanoate. 2-Oxobutanoate + CO2 + NADH + H+ <=> D-erythro-3-Methylmalate + NAD+ (R00994, EC 1.1.1.85). Catalysed by 3-isopropylmalate dehydrogenase: AFK63_15065.

## Further reactions
* Pyruvate => (S)-2-Acetolactate. (S)-2-Acetolactate + CO2 <=> 2 Pyruvate (R00226, EC 2.2.1.6). Catalysed by acetolactate synthase I/II/III large subunit: AFK63_04225, AFK63_15050, AFK63_17445; acetolactate synthase I/III small subunit: ilvH (AFK63_15045); acetolactate synthase II small subunit: ilvM (AFK63_17440).
* (S)-2-Acetolactate => (R)-Acetoin. (S)-2-Acetolactate <=> (R)-Acetoin + CO2 (R02948, EC 4.1.1.5). Catalysed by acetolactate decarboxylase: AFK63_04220.
* Itaconate <=> Itaconyl-CoA. ATP + Itaconate + CoA <=> ADP + Orthophosphate + Itaconyl-CoA (R02404, EC 6.2.1.5). Catalysed by succinyl-CoA synthetase alpha subunit: AFK63_12525; succinyl-CoA synthetase beta subunit: sucC (AFK63_12530).
